One subsystem of Gut microbiome atlas model msp_0536, a genome-scale metabolic model of unclassified Clostridiales 5 (metagenomic species pangenome msp_0536): 15 reactions.
The model file names no subsystems; reactions are grouped by the subsystem or pathway that their identifiers have in BiGG, VMH, KEGG or MetaCyc, so a group may be only a fragment of its pathway.

reaction | equation | compartment | EC | gene rule | PMID
5,6,7,8-Tetrahydrofolate:NAD+ oxidoreductase | NADH + H+ + Dihydrofolate => NAD + Tetrahydrofolate | cytosol | 1.5.1.3 | - | -
Formate:tetrahydrofolate ligase (ADP-forming) | ATP + Formate + Tetrahydrofolate => ADP + Phosphate + 10-Formyltetrahydrofolate | cytosol | 3.5.4.9, 6.3.4.3 | - | -
5,10-Methenyltetrahydrofolate 5-hydrolase(decyclizing) | H2O + 5-10-Methenyltetrahydrofolate <=> H+ + 10-Formyltetrahydrofolate | cytosol | 3.5.4.9, 6.3.4.3 | - | -
10-Formyltetrahydrofolate:L-methionyl-tRNA N-formyltransferase | 10-Formyltetrahydrofolate + L-Methionyl-tRNA => H+ + Tetrahydrofolate + N-Formylmethionyl-tRNA | cytosol | 2.1.2.9 | - | -
dihydrofolate reductase | 2 NADP + Tetrahydrofolate => 2 NADPH + 2 H+ + Folate | cytosol | 1.5.1.3 | - | -
5,6,7,8-Tetrahydrofolate:NAD+ oxidoreductase | 2 NAD + Tetrahydrofolate <=> 2 NADH + 2 H+ + Folate | cytosol | 1.5.1.3 | - | -
5,6,7,8-Tetrahydrofolate:NADP+ oxidoreductase | NADPH + H+ + Dihydrofolate => NADP + Tetrahydrofolate | cytosol | 1.5.1.3 | - | -
5,10-methylenetetrahydrofolate:NADP+ oxidoreductase | NADP + 5-10-Methylenetetrahydrofolate <=> NADPH + 5-10-Methenyltetrahydrofolate | cytosol | 1.5.1.5 | - | -
rxn03005 | H2O + 5-10-Methenyltetrahydrofolate + GAR => 2 H+ + Tetrahydrofolate + N-Formyl-GAR | cytosol | 2.1.2.2 | - | -
Dihydrofolate:NAD+ oxidoreductase | NAD + Dihydrofolate => NADH + H+ + Folate | cytosol | 1.5.1.3 | - | -
Dihydrofolate:NADP+ oxidoreductase | NADP + Dihydrofolate => NADPH + H+ + Folate | cytosol | 1.5.1.3 | - | -
5-Formyltetrahydrofolate cyclo-ligase (ADP-forming) | ATP + 5-Formyltetrahydrofolate => ADP + Phosphate + 5-10-Methenyltetrahydrofolate | cytosol | 6.3.3.2 | - | -
5-Formiminotetrahydrofolate ammonia-lyase (cyclizing) | 2 H+ + 5-Formiminotetrahydrofolate => NH3 + 5-10-Methenyltetrahydrofolate | cytosol | 4.3.1.4 | - | -
5-Formyltetrahydrofolate:L-glutamate N-formiminotransferase | L-Glutamate + 5-Formyltetrahydrofolate => H+ + Tetrahydrofolate + N-Formyl-L-glutamate | cytosol | 2.1.2.5 | - | -
5-methyltetrahydrofolate:NAD+ oxidoreductase | NADH + H+ + 5-10-Methylenetetrahydrofolate => NAD + 5-Methyltetrahydrofolate | cytosol | 1.5.1.20 | - | -

Subsystem: One carbon pool by folate